Organism: Magnetococcus marinus MC-1. Proteins placed by automatic annotation (unreviewed entries).

Member: 6-carboxytetrahydropterin synthase (EC 4.1.2.50). Genes: Mmc1_0635 (A0L5B3)
  7,8-dihydroneopterin 3'-triphosphate + H2O = 6-carboxy-5,6,7,8-tetrahydropterin + triphosphate + acetaldehyde + 2 H(+) [RHEA:27966]
Member: 7-carboxy-7-deazaguanine synthase (EC 4.3.99.3). Genes: queE (Mmc1_0634, A0L5B2)
  6-carboxy-5,6,7,8-tetrahydropterin + H(+) = 7-carboxy-7-carbaguanine + NH4(+) [RHEA:27974]

Pathway: 7-cyano-7-deazaguanine biosynthesis (purine metabolism) in Magnetococcus marinus MC-1.
